# Vesicle trafficking > multi-pathway trafficking regulation > clathrin coated vesicle (CCV) machinery > CCV accessory factor activities > clathrin cargo adaptor (Epsin)

Organism: Lotus japonicus
Source: MapMan bin assignment (MapMan store resource 543)

Genes assigned to this bin (3):
- lotjagi1g1v0553000
- lotjagi5g1v0039600
- lotjagi5g1v0364500_lc

Identifier: 22.5.1.8.6
Parent bin: Vesicle trafficking > multi-pathway trafficking regulation > clathrin coated vesicle (CCV) machinery > CCV accessory factor activities
